One subsystem of Path2Models BMID000000140887, a genome-scale metabolic model of Monosiga brevicollis MX1: 15 reactions and 7 genes.
The model assigns no subsystems; reactions are grouped by the KEGG pathway of their KEGG reaction, so a group may be only a fragment of its pathway. Arrows are two-way because the pipeline did not curate directions.

reaction | equation | compartment | EC | gene rule | PMID
dihydrofolate:NAD+ oxidoreductase | H(+) + NADH(2-) + folate ⇌ dihydrofolate(2-) + NAD(+) | intracellular | 1.5.1.3 | MONBRDRAFT_29079 | -
5,6,7,8-tetrahydrofolate:NAD+ oxidoreductase | H(+) + NADH(2-) + dihydrofolate(2-) ⇌ (6S)-5,6,7,8-tetrahydrofolate + NAD(+) | intracellular | 1.5.1.3 | MONBRDRAFT_29079 | -
5,6,7,8-tetrahydrofolate:NAD+ oxidoreductase | 2 H(+) + 2 NADH(2-) + folate ⇌ (6S)-5,6,7,8-tetrahydrofolate + 2 NAD(+) | intracellular | 1.5.1.3 | MONBRDRAFT_29079 | -
5,6,7,8-tetrahydrofolate:NADP+ oxidoreductase | H(+) + dihydrofolate(2-) + NADPH ⇌ NADP(+) + (6S)-5,6,7,8-tetrahydrofolate | intracellular | 1.5.1.3 | MONBRDRAFT_29079 | -
dihydrofolate:NADP+ oxidoreductase | H(+) + NADPH + folate ⇌ dihydrofolate(2-) + NADP(+) | intracellular | 1.5.1.3 | MONBRDRAFT_29079 | -
7,8-dihydropteroate:L-glutamate ligase (ADP-forming) | H(+) + dihydrofolate(2-) + ADP + phosphate ⇌ ATP + L-glutamate + 7,8-dihydropteroate | intracellular | 6.3.2.12, 6.3.2.17 | MONBRDRAFT_28582 | -
Tetrahydrofolyl-[Glu](n):L-glutamate gamma-ligase (ADP-forming) | Tetrahydrofolyl-[Glu](n) + ATP + L-glutamate ⇌ Tetrahydrofolyl-[Glu](n) + ADP + phosphate | intracellular | 6.3.2.17 | MONBRDRAFT_28582 | -
tetrahydropteroyl-poly-gamma-glutamate gamma-glutamylhydrolase | (6S)-5,6,7,8-tetrahydrofolate + L-glutamate ⇌ Tetrahydrofolyl-[Glu](n) + H2O | intracellular | 3.4.19.9 | MONBRDRAFT_29193 | -
Tetrahydrofolate:L-glutamate gamma-ligase (ADP-forming) | ATP + (6S)-5,6,7,8-tetrahydrofolate + L-glutamate ⇌ a tetrahydrofolate-glutamate + ADP + phosphate | intracellular | 6.3.2.17 | MONBRDRAFT_28582 | -
5,6,7,8-tetrahydrofolate:NADP+ oxidoreductase | 2 H(+) + 2 NADPH + folate ⇌ 2 NADP(+) + (6S)-5,6,7,8-tetrahydrofolate | intracellular | 1.5.1.3 | MONBRDRAFT_29079 | -
GTP 8,9-lyase (cyclic pyranopterin monophosphate-forming) | H2O + GTP ⇌ diphosphate(3-) + cyclic pyranopterin monophosphate hydrate | intracellular | 4.1.99.18 | MONBRDRAFT_18013 | -
R09395 | cyclic pyranopterin monophosphate hydrate + 2 a sulfur acceptor ⇌ Molybdopterin | intracellular | - | MONBRDRAFT_14411 | -
2-Amino-4-hydroxy-6-(erythro-1,2,3-trihydroxypropyl) dihydropteridine triphosphate phosphohydrolase (alkaline optimum) | 3 H2O + 7,8-dihydroneopterin 3'-triphosphate(4-) ⇌ 2 H(+) + 3 phosphate + 7,8-dihydroneopterin | intracellular | 3.1.3.1 | MONBRDRAFT_23508 | -
2-amino-4-hydroxy-6-(erythro-1,2,3-trihydroxypropyl) dihydropteridine triphosphate lyase | H(+) + triphosphate(4-) + 6-pyruvoyl-5,6,7,8-tetrahydropterin ⇌ H(+) + 7,8-dihydroneopterin 3'-triphosphate(4-) | intracellular | 4.2.3.12 | MONBRDRAFT_16767 | -
7,8-dihydroneopterin 3'-triphosphate acetaldehyde-lyase (6-carboxy-5,6,7,8-tetrahydropterin and triphosphate-forming) | H(+) + H2O + 7,8-dihydroneopterin 3'-triphosphate(4-) ⇌ 2 H(+) + 6-carboxy-5,6,7,8-tetrahydropterin + triphosphate(4-) + acetaldehyde | intracellular | 4.1.2.50 | MONBRDRAFT_16767 | -

Genes: MONBRDRAFT_29079, MONBRDRAFT_28582, MONBRDRAFT_29193, MONBRDRAFT_23508, MONBRDRAFT_16767, MONBRDRAFT_18013, MONBRDRAFT_14411

Subsystem: Folate biosynthesis